Pathway: Mismatch repair - Saccharolobus solfataricus P2
KEGG pathway sso03430
Organism: Saccharolobus solfataricus P2 (Prokaryotes > Archaea > Thermoproteota > Saccharolobus)
Genes are placed on KEGG's reference pathway by orthology. The organism may not use every step.
Class: Genetic Information Processing > Replication and repair

[Genes]
- pcnA-like (SSO0397): Proliferating cell nuclear antigen putative homolog (PCNA-like) (pcnA-like) [K04802]
- pcnA-1 (SSO0405): Proliferating cell nuclear antigen homolog (PCNA) (pcnA-1) [K04802]
- pcnA-2 (SSO1047): Proliferating cell nuclear antigen homolog (PCNA) (pcnA-2) [K04802]
- lig (SSO0189): DNA ligase (polydeoxyribonucleotide synthase (ATP)) (lig) [K10747; EC 6.5.1.1, 6.5.1.6, 6.5.1.7]
